Caprolactam degradation - Vibrio mimicus
KEGG pathway vmi00930
Organism: Vibrio mimicus (Prokaryotes > Bacteria > other Gammaproteobacteria > Vibrio)
Derived from the reference map by orthology, which does not show that the pathway is active here.
Class: Metabolism > Xenobiotics biodegradation and metabolism

[Reactions]
5-Carboxy-2-pentenoyl-CoA => (3S)-3-Hydroxyadipyl-CoA. 5-Carboxy-2-pentenoyl-CoA + H2O <=> (3S)-3-Hydroxyadipyl-CoA (R06942, EC 4.2.1.17). Catalysed by 3-hydroxyacyl-CoA dehydrogenase / enoyl-CoA hydratase / 3-hydroxybutyryl-CoA epimerase: AL543_14355; 3-hydroxyacyl-CoA dehydrogenase / enoyl-CoA hydratase / 3-hydroxybutyryl-CoA epimerase / enoyl-CoA isomerase: fadB (AL543_09430).
(3S)-3-Hydroxyadipyl-CoA => 3-Oxoadipyl-CoA. (3S)-3-Hydroxyadipyl-CoA + NAD+ <=> 3-Oxoadipyl-CoA + NADH + H+ (R06941, EC 1.1.1.35). Catalysed by 3-hydroxyacyl-CoA dehydrogenase / enoyl-CoA hydratase / 3-hydroxybutyryl-CoA epimerase: AL543_14355; 3-hydroxyacyl-CoA dehydrogenase / enoyl-CoA hydratase / 3-hydroxybutyryl-CoA epimerase / enoyl-CoA isomerase: fadB.
